Betaine biosynthesis via choline pathway in Oryza glaberrima

Class: Amine and polyamine biosynthesis. Proteins placed by automatic annotation (unreviewed entries).

Sub-pathway: betaine aldehyde from choline (monooxygenase route)
Step 1 of 1: choline monooxygenase (EC 1.14.15.7). Genes: LOC127775396 (I1Q4X5)
  choline + 2 reduced [2Fe-2S]-[ferredoxin] + O2 + 2 H(+) = betaine aldehyde hydrate + 2 oxidized [2Fe-2S]-[ferredoxin] + H2O [RHEA:17769]
